L-methionine biosynthesis via salvage pathway in Conidiobolus coronatus NRRL 28638

Class: Amino-acid biosynthesis. Proteins placed by automatic annotation (unreviewed entries).

Sub-pathway: S-methyl-5-thio-alpha-D-ribose 1-phosphate from S-methyl-5'-thioadenosine (phosphorylase route)
Step 1 of 1: S-methyl-5'-thioadenosine phosphorylase (EC 2.4.2.28). Genes: CONCODRAFT_54563 (A0A137PHJ5)
  S-methyl-5'-thioadenosine + phosphate = 5-(methylsulfanyl)-alpha-D-ribose 1-phosphate + adenine [RHEA:11852]

Sub-pathway: L-methionine from S-methyl-5-thio-alpha-D-ribose 1-phosphate
Step 1 of 6: S-methyl-5-thioribose-1-phosphate isomerase (EC 5.3.1.23). Genes: MRI1 (CONCODRAFT_2866, A0A137PGQ4)
  5-(methylsulfanyl)-alpha-D-ribose 1-phosphate = 5-(methylsulfanyl)-D-ribulose 1-phosphate [RHEA:19989]
Step 2 of 6: methylthioribulose 1-phosphate dehydratase (EC 4.2.1.109). Genes: MDE1 (CONCODRAFT_78632, A0A137P7A7)
  5-(methylsulfanyl)-D-ribulose 1-phosphate = 5-methylsulfanyl-2,3-dioxopentyl phosphate + H2O [RHEA:15549]
Step 5 of 6: acireductone dioxygenase (Ni(2+)-requiring) (EC 1.13.11.53); acireductone dioxygenase (Fe(2+)-requiring) (EC 1.13.11.54). Genes: ADI1 (CONCODRAFT_61538, A0A137NVM8)
  1,2-dihydroxy-5-(methylsulfanyl)pent-1-en-3-one + O2 = 3-(methylsulfanyl)propanoate + CO + formate + 2 H(+) [RHEA:14161]
  1,2-dihydroxy-5-(methylsulfanyl)pent-1-en-3-one + O2 = 4-methylsulfanyl-2-oxobutanoate + formate + 2 H(+) [RHEA:24504]
